Biosynthesis of various plant secondary metabolites - Streptomyces violaceus
KEGG pathway sjn00999
Organism: Streptomyces violaceus (Prokaryotes > Bacteria > Actinomycetota > Streptomyces)
Derived from the reference map by orthology, which does not show that the pathway is active here.
Class: Metabolism > Biosynthesis of other secondary metabolites

## Reactions
- L-Methionine => S-Adenosyl-L-methionine. Orthophosphate + Diphosphate + S-Adenosyl-L-methionine <=> ATP + L-Methionine + H2O (R00177, EC 2.5.1.6). Catalysed by S-adenosylmethionine synthetase: metK (RI060_35160).
- cis-beta-D-Glucosyl-2-hydroxycinnamate => cis-2-Hydroxycinnamate. cis-beta-D-Glucosyl-2-hydroxycinnamate + H2O <=> cis-2-Hydroxycinnamate + D-Glucose (R04998, EC 3.2.1.21). Catalysed by beta-glucosidase: RI060_29660, RI060_35985, RI060_04380, RI060_09170, RI060_11140; beta-glucosidase: RI060_26850, RI060_28490, RI060_41975.
